Phosphatidylglycerol biosynthesis in Pseudidiomarina piscicola

Class: Phospholipid metabolism. Proteins placed by automatic annotation (unreviewed entries).

Sub-pathway: phosphatidylglycerol from CDP-diacylglycerol
Step 2 of 2: phosphatidylglycerophosphatase (EC 3.1.3.27). Genes: pgpA (PSI9734_01949, A0A6S6WNQ1)
  a 1,2-diacyl-sn-glycero-3-phospho-(1'-sn-glycero-3'-phosphate) + H2O = a 1,2-diacyl-sn-glycero-3-phospho-(1'-sn-glycerol) + phosphate [RHEA:33751]
